Organism: Thauera humireducens. Proteins placed by automatic annotation (unreviewed entries).

Sub-pathway: 3-deoxy-D-manno-octulosonate from D-ribulose 5-phosphate
Step 2 of 3: 3-deoxy-8-phosphooctulonate synthase (EC 2.5.1.55). Genes: kdsA (AC731_007515, A0A127K4C0)
  D-arabinose 5-phosphate + phosphoenolpyruvate + H2O = 3-deoxy-alpha-D-manno-2-octulosonate-8-phosphate + phosphate [RHEA:14053]

Pathway: 3-deoxy-D-manno-octulosonate biosynthesis (carbohydrate biosynthesis) in Thauera humireducens.
